Pathway: Ubiquinone and other terpenoid-quinone biosynthesis - Shewanella aestuarii
KEGG pathway saes00130
Organism: Shewanella aestuarii (Prokaryotes > Bacteria > other Gammaproteobacteria > Shewanella)
Derived from the reference map by orthology, which does not show that the pathway is active here.
Class: Metabolism > Metabolism of cofactors and vitamins

Ubiquinone biosynthesis, prokaryotes, chorismate (+ polyprenyl-PP) => ubiquinol (module M00117, complete in this genome)
1. Chorismate <=> 4-Hydroxybenzoate. 4-Hydroxybenzoate + Pyruvate <=> Chorismate (R01302, EC 4.1.3.40). Catalysed by chorismate lyase: HBH39_00250.
2. 4-Hydroxybenzoate + all-trans-Polyprenyl diphosphate => 4-Hydroxy-3-polyprenylbenzoate. all-trans-Polyprenyl diphosphate + 4-Hydroxybenzoate <=> 4-Hydroxy-3-polyprenylbenzoate + Diphosphate (R05000, EC 2.5.1.39). Catalysed by 4-hydroxybenzoate polyprenyltransferase: ubiA (HBH39_02395).
3. 4-Hydroxy-3-polyprenylbenzoate => 2-Polyprenylphenol. 2-Polyprenylphenol + CO2 <=> 4-Hydroxy-3-polyprenylbenzoate (R04985, EC 4.1.1.98). Catalysed by 4-hydroxy-3-polyprenylbenzoate decarboxylase: ubiD (HBH39_02415); flavin prenyltransferase: HBH39_03550.
4. 2-Polyprenylphenol => 2-Polyprenyl-6-hydroxyphenol. 2-Polyprenylphenol + NADPH + H+ + Oxygen <=> 2-Polyprenyl-6-hydroxyphenol + NADP+ + H2O (R08768, EC 1.14.13.240). Catalysed by 2-polyprenylphenol 6-hydroxylase: HBH39_15125.
5. 2-Polyprenyl-6-hydroxyphenol => 2-Polyprenyl-6-methoxyphenol. 2-Polyprenyl-6-hydroxyphenol + S-Adenosyl-L-methionine <=> 2-Polyprenyl-6-methoxyphenol + S-Adenosyl-L-homocysteine (R08769, EC 2.1.1.222). Catalysed by 2-polyprenyl-6-hydroxyphenyl methylase / 3-demethylubiquinone-9 3-methyltransferase: ubiG (HBH39_09125).
6. 2-Polyprenyl-6-methoxyphenol => 2-Methoxy-6-all-trans-polyprenyl-1,4-benzoquinol. 2-Polyprenyl-6-methoxyphenol + Oxygen <=> 2-Methoxy-6-all-trans-polyprenyl-1,4-benzoquinol + H2O (R12658, EC 1.14.13.-). Catalysed by 2-octaprenyl-6-methoxyphenol hydroxylase: ubiH (HBH39_15130).
7. 2-Methoxy-6-all-trans-polyprenyl-1,4-benzoquinol => 5-Methoxy-2-methyl-3-(all-trans-polyprenyl)benzene-1,4-diol. S-Adenosyl-L-methionine + 2-Methoxy-6-all-trans-polyprenyl-1,4-benzoquinol <=> S-Adenosyl-L-homocysteine + 5-Methoxy-2-methyl-3-(all-trans-polyprenyl)benzene-1,4-diol (R09737, EC 2.1.1.201). Catalysed by demethylmenaquinone methyltransferase / 2-methoxy-6-polyprenyl-1,4-benzoquinol methylase: ubiE (HBH39_02205).
8. 5-Methoxy-2-methyl-3-(all-trans-polyprenyl)benzene-1,4-diol => 3-Demethylubiquinol. 5-Methoxy-2-methyl-3-(all-trans-polyprenyl)benzene-1,4-diol + Reduced acceptor + Oxygen <=> 3-Demethylubiquinol + Acceptor + H2O (R12067, EC 1.14.99.60). Catalysed by 3-demethoxyubiquinol 3-hydroxylase: ubiF (HBH39_13960).
9. 3-Demethylubiquinol => Ubiquinol. S-Adenosyl-L-methionine + 3-Demethylubiquinol <=> S-Adenosyl-L-homocysteine + Ubiquinol (R12657, EC 2.1.1.64). Catalysed by 2-polyprenyl-6-hydroxyphenyl methylase / 3-demethylubiquinone-9 3-methyltransferase: ubiG.

Ubiquinone biosynthesis, O2-independent, prokaryotes, chorismate (+ polyprenyl-PP) => ubiquinol (module M00989, complete in this genome)
1. Chorismate <=> 4-Hydroxybenzoate. Reaction R01302 (HBH39_00250), as in step 1 of module M00117.
2. 4-Hydroxybenzoate + all-trans-Polyprenyl diphosphate => 4-Hydroxy-3-polyprenylbenzoate. Reaction R05000 (ubiA), as in step 2 of module M00117.
3. 4-Hydroxy-3-polyprenylbenzoate => 2-Polyprenylphenol. Reaction R04985 (ubiD, HBH39_03550), as in step 3 of module M00117.
4. 2-Polyprenylphenol => 2-Polyprenyl-6-hydroxyphenol. 2-Polyprenylphenol + Prephenate + Acceptor <=> 2-Polyprenyl-6-hydroxyphenol + Phenylpyruvate + CO2 + Reduced acceptor (R13439, EC 1.97.1.15). Catalysed by 2-(all-trans-polyprenyl)phenol 6-hydroxylase (prephenate) UbiU: HBH39_04255; 2-(all-trans-polyprenyl)phenol 6-hydroxylase (prephenate) UbiV: HBH39_04250.
5. 2-Polyprenyl-6-hydroxyphenol => 2-Polyprenyl-6-methoxyphenol. Reaction R08769 (ubiG), as in step 5 of module M00117.
6. 2-Polyprenyl-6-methoxyphenol => 2-Methoxy-6-all-trans-polyprenyl-1,4-benzoquinol. 2-Polyprenyl-6-methoxyphenol + Prephenate + Acceptor <=> 2-Methoxy-6-all-trans-polyprenyl-1,4-benzoquinol + Phenylpyruvate + CO2 + Reduced acceptor (R13440, EC 1.97.1.15). Catalysed by 2-(all-trans-polyprenyl)phenol 6-hydroxylase (prephenate) UbiU: HBH39_04255; 2-(all-trans-polyprenyl)phenol 6-hydroxylase (prephenate) UbiV: HBH39_04250.
7. 2-Methoxy-6-all-trans-polyprenyl-1,4-benzoquinol => 5-Methoxy-2-methyl-3-(all-trans-polyprenyl)benzene-1,4-diol. Reaction R09737 (ubiE), as in step 7 of module M00117.
8. 5-Methoxy-2-methyl-3-(all-trans-polyprenyl)benzene-1,4-diol => 3-Demethylubiquinol. 5-Methoxy-2-methyl-3-(all-trans-polyprenyl)benzene-1,4-diol + Prephenate + Acceptor <=> 3-Demethylubiquinol + Phenylpyruvate + CO2 + Reduced acceptor (R13441, EC 1.97.1.15). Catalysed by 2-(all-trans-polyprenyl)phenol 6-hydroxylase (prephenate) UbiU: HBH39_04255; 2-(all-trans-polyprenyl)phenol 6-hydroxylase (prephenate) UbiV: HBH39_04250.
9. 3-Demethylubiquinol => Ubiquinol. Reaction R12657 (ubiG), as in step 9 of module M00117.

Menaquinone biosynthesis, chorismate (+ polyprenyl-PP) => menaquinol (module M00116, partly present)
1. Chorismate <=> Isochorismate. Reaction R01717. No gene is listed for this step.
2. Isochorismate => 2-Succinyl-5-enolpyruvyl-6-hydroxy-3-cyclohexene-1-carboxylate. Isochorismate + 2-Oxoglutarate <=> 2-Succinyl-5-enolpyruvyl-6-hydroxy-3-cyclohexene-1-carboxylate + CO2 (R08165, EC 2.2.1.9). Catalysed by 2-succinyl-5-enolpyruvyl-6-hydroxy-3-cyclohexene-1-carboxylate synthase: HBH39_16490.
3. 2-Succinyl-5-enolpyruvyl-6-hydroxy-3-cyclohexene-1-carboxylate => (1R,6R)-6-Hydroxy-2-succinylcyclohexa-2,4-diene-1-carboxylate. 2-Succinyl-5-enolpyruvyl-6-hydroxy-3-cyclohexene-1-carboxylate <=> (1R,6R)-6-Hydroxy-2-succinylcyclohexa-2,4-diene-1-carboxylate + Pyruvate (R08166, EC 4.2.99.20). Catalysed by 2-succinyl-6-hydroxy-2,4-cyclohexadiene-1-carboxylate synthase: menH (HBH39_16495).
4. (1R,6R)-6-Hydroxy-2-succinylcyclohexa-2,4-diene-1-carboxylate => 2-Succinylbenzoate. 2-Succinylbenzoate + H2O <=> (1R,6R)-6-Hydroxy-2-succinylcyclohexa-2,4-diene-1-carboxylate (R04031, EC 4.2.1.113). Catalysed by o-succinylbenzoate synthase: menC (HBH39_16500).
5. 2-Succinylbenzoate => 2-Succinylbenzoyl-CoA. ATP + 2-Succinylbenzoate + CoA <=> AMP + Diphosphate + 2-Succinylbenzoyl-CoA (R04030, EC 6.2.1.26). Catalysed by o-succinylbenzoate---CoA ligase: menE (HBH39_16505).
6. 2-Succinylbenzoyl-CoA <=> 1,4-Dihydroxy-2-naphthoyl-CoA. 2-Succinylbenzoyl-CoA <=> 1,4-Dihydroxy-2-naphthoyl-CoA + H2O (R07263, EC 4.1.3.36). Catalysed by naphthoate synthase: HBH39_17310.
7. 1,4-Dihydroxy-2-naphthoyl-CoA => 1,4-Dihydroxy-2-naphthoate. 1,4-Dihydroxy-2-naphthoyl-CoA + H2O <=> 1,4-Dihydroxy-2-naphthoate + CoA (R07262, EC 3.1.2.28). Catalysed by 1,4-dihydroxy-2-naphthoyl-CoA hydrolase: HBH39_02700.
8. 1,4-Dihydroxy-2-naphthoate + all-trans-Polyprenyl diphosphate => Demethylmenaquinol. all-trans-Polyprenyl diphosphate + 1,4-Dihydroxy-2-naphthoate <=> Demethylmenaquinol + Diphosphate + CO2 (R10757, EC 2.5.1.74). Catalysed by 1,4-dihydroxy-2-naphthoate polyprenyltransferase: HBH39_05755.
9. Demethylmenaquinol => Menaquinol. Demethylmenaquinol + S-Adenosyl-L-methionine <=> Menaquinol + S-Adenosyl-L-homocysteine (R09736, EC 2.1.1.163). Catalysed by demethylmenaquinone methyltransferase / 2-methoxy-6-polyprenyl-1,4-benzoquinol methylase: ubiE.

Further reactions
  Links 2-Polyprenyl-3-methyl-6-methoxy-1,4-benzoquinone and 2-Polyprenyl-3-methyl-5-hydroxy-6-methoxy-1,4-benzoquinone. 2-Polyprenyl-3-methyl-6-methoxy-1,4-benzoquinone + Reduced acceptor + Oxygen <=> 2-Polyprenyl-3-methyl-5-hydroxy-6-methoxy-1,4-benzoquinone + Acceptor + H2O (R08775, EC 1.14.13.-). Catalysed by 3-demethoxyubiquinol 3-hydroxylase: ubiF.
  3-(4-Hydroxyphenyl)pyruvate => Homogentisate. 3-(4-Hydroxyphenyl)pyruvate + Oxygen <=> Homogentisate + CO2 (R02521, EC 1.13.11.27). Catalysed by 4-hydroxyphenylpyruvate dioxygenase: hppD (HBH39_07855).
  2-Polyprenyl-6-methoxyphenol + Oxygen <=> 2-Polyprenyl-6-methoxy-1,4-benzoquinone + H2O (R08773, EC 1.14.13.-). Catalysed by 2-octaprenyl-6-methoxyphenol hydroxylase: ubiH.
  2-Polyprenyl-6-methoxy-1,4-benzoquinone + S-Adenosyl-L-methionine <=> 2-Polyprenyl-3-methyl-6-methoxy-1,4-benzoquinone + S-Adenosyl-L-homocysteine (R08774). Catalysed by demethylmenaquinone methyltransferase / 2-methoxy-6-polyprenyl-1,4-benzoquinol methylase: ubiE.

Other genes on the map
  HBH39_04260: SCP2 domain-containing protein [K24843]

Modules complete in this genome
  Ubiquinone biosynthesis, prokaryotes, chorismate (+ polyprenyl-PP) => ubiquinol (M00117)
  Ubiquinone biosynthesis, O2-independent, prokaryotes, chorismate (+ polyprenyl-PP) => ubiquinol (M00989)
